GDP-alpha-D-mannose biosynthesis in Phainopepla nitens

Class: Nucleotide-sugar biosynthesis. Proteins placed by automatic annotation (unreviewed entries).

Sub-pathway: alpha-D-mannose 1-phosphate from D-fructose 6-phosphate
Step 1 of 2: mannose-6-phosphate isomerase (EC 5.3.1.8). Genes: Mpi (PHANIT_R01124, A0A7L1U1N6)
  D-mannose 6-phosphate = D-fructose 6-phosphate [RHEA:12356]
Step 2 of 2: phosphomannomutase (EC 5.4.2.8). Genes: Pmm2 (PHANIT_R06491, A0A7L1TRK7), Pmm1 (PHANIT_R03344, A0A7L1ULZ9)
  alpha-D-mannose 1-phosphate = D-mannose 6-phosphate [RHEA:11140]

Not placed at a step:
Other members. Genes: Gmppba (PHANIT_R01679, A0A7L1UP25)
